noradrenaline and adrenaline degradation in Chondrus crispus
Subsystem of ccrgem Chondrus 1.3, a genome-scale metabolic model of Chondrus crispus. It holds 4 reactions and 3 genes.

1. 3,4-dihydroxyphenylglycol dehydrogenase (RXN-10915)
   3-methoxy-4-hydroxyphenylglycol + NAD+ <-> NADH + H+ + 3-methoxy-4-hydroxyphenylglycolaldehyde  (cytosol)
   Genes: CHC_T00010066001_1

2. aldehyde dehydrogenase, (NAD) activity (RXN-10917)
   3-methoxy-4-hydroxyphenylglycolaldehyde + NAD+ + H2O -> NADH + 2 H+ + vanillyl mandelate  (cytosol)
   Genes: (CHC_T00008341001_1) or (CHC_T00008341001)

3. 3,4-Dihydroxyphenylethyleneglycol:NAD+ oxidoreductase (RXN-10911)
   H+ + 3,4-dihydroxyphenylglycolaldehyde + NADH -> NAD+ + 3,4-dihydroxyphenylglycol  (cytosol)
   Genes: CHC_T00010066001_1

4. aldehyde dehydrogenase, (NAD) activity (RXN-10912)
   NAD+ + H2O + 3,4-dihydroxyphenylglycolaldehyde -> NADH + 3,4-dihydroxymandelate + 2 H+  (cytosol)
   Genes: (CHC_T00008341001_1) or (CHC_T00008341001)